MapMan bin: Protein modification > phosphorylation > protein aspartate phosphatase superfamily
Species: Elaeis guineensis
Database: MapMan bin assignment (PLAZA 5.0)
Identifier: 18.4.26
Parent bin: Protein modification > phosphorylation
Child terms with annotated genes: Protein modification > phosphorylation > protein aspartate phosphatase superfamily > FCP phosphatase families (16); Protein modification > phosphorylation > protein aspartate phosphatase superfamily > phosphatase (EYA) (1)

Protein modification > phosphorylation > protein aspartate phosphatase superfamily > FCP phosphatase families (16):
p5.00_sc00001_p0187, p5.00_sc00001_p0555, p5.00_sc00003_p0180, p5.00_sc00008_p0324, p5.00_sc00051_p0030, p5.00_sc00057_p0062, p5.00_sc00078_p0010, p5.00_sc00084_p0020, p5.00_sc00087_p0004, p5.00_sc00095_p0008, p5.00_sc00113_p0050, p5.00_sc00121_p0043, p5.00_sc00153_p0014, p5.00_sc00167_p0062, p5.00_sc00238_p0006, p5.00_sc00316_p0005

Protein modification > phosphorylation > protein aspartate phosphatase superfamily > phosphatase (EYA) (1):
- p5.00_sc00014_p0006
